L-proline biosynthesis in Nitritalea halalkaliphila LW7

Class: Amino-acid biosynthesis. Proteins placed by automatic annotation (unreviewed entries).

Sub-pathway: L-glutamate 5-semialdehyde from L-glutamate
Step 2 of 2: glutamate-5-semialdehyde dehydrogenase (EC 1.2.1.41). Genes: proA (A3SI_04517, I5C8A6)
  L-glutamate 5-semialdehyde + phosphate + NADP(+) = L-glutamyl 5-phosphate + NADPH + H(+) [RHEA:19541]

Sub-pathway: L-proline from L-glutamate 5-semialdehyde
Step 1 of 1: pyrroline-5-carboxylate reductase (EC 1.5.1.2). Genes: proC (A3SI_03705, I5C957)
  L-proline + NAD(+) = (S)-1-pyrroline-5-carboxylate + NADH + 2 H(+) [RHEA:14105]
  L-proline + NADP(+) = (S)-1-pyrroline-5-carboxylate + NADPH + 2 H(+) [RHEA:14109]
